A KEGG organism pathway
Organism: Thalassomonas viridans (Prokaryotes > Bacteria > other Gammaproteobacteria > Thalassomonas)
Derived from the reference map by orthology, which does not show that the pathway is active here.

Genes:
- fliE (SG34_021835): flagellar hook-basal body complex protein FliE [K02408]
- SG34_028305: flagellar hook-basal body complex protein FliE [K02408]
- fliF (SG34_021830): flagellar M-ring protein FliF [K02409]
- fliF (SG34_028310): flagellar M-ring protein FliF [K02409]
- fliG (SG34_021825): flagellar motor switch protein FliG [K02410]
- fliG (SG34_028315): flagellar motor switch protein FliG [K02410]
- fliH (SG34_021820): flagellar assembly protein FliH [K02411]
- SG34_028320: flagellar assembly protein FliH [K02411]
- fliI (SG34_021815): flagellar protein export ATPase FliI [K02412; EC 7.4.2.8]
- SG34_028325: FliI/YscN family ATPase [K02412; EC 7.4.2.8]
- fliJ (SG34_021810): flagellar export protein FliJ [K02413]
- SG34_021805: flagellar hook-length control protein FliK [K02414]
- SG34_028510: flagellar hook-length control protein FliK [K02414]
- fliL (SG34_001140): flagellar basal body-associated protein FliL [K02415]
- fliL (SG34_021800): flagellar basal body-associated protein FliL [K02415]
- SG34_028515: flagellar basal body-associated FliL family protein [K02415]
- fliM (SG34_021795): flagellar motor switch protein FliM [K02416]
- fliN (SG34_021790): flagellar motor switch protein FliN [K02417]
- fliN (SG34_028280): flagellar motor switch protein FliN [K02417]
- fliO (SG34_021785): flagellar biosynthetic protein FliO [K02418]
- fliP (SG34_021780): flagellar type III secretion system pore protein FliP [K02419]
- fliP (SG34_028275): flagellar type III secretion system pore protein FliP [K02419]
- fliQ (SG34_021775): flagellar biosynthesis protein FliQ [K02420]
- fliQ (SG34_028270): flagellar biosynthesis protein FliQ [K02420]
- fliR (SG34_021770): flagellar type III secretion system protein FliR [K02421]
- fliR (SG34_028265): flagellar biosynthetic protein FliR [K02421]
- flhA (SG34_021760): flagellar biosynthesis protein FlhA [K02400]
- flhA (SG34_028255): flagellar biosynthesis protein FlhA [K02400]
- flhB (SG34_021765): flagellar biosynthesis protein FlhB [K02401]
- flhB (SG34_028260): flagellar biosynthesis protein FlhB [K02401]
- flgA (SG34_021955): flagellar basal body P-ring formation protein FlgA [K02386]
- flgA (SG34_028400): flagellar basal body P-ring formation protein FlgA [K02386]
- flgB (SG34_021940): flagellar basal body rod protein FlgB [K02387]
- flgB (SG34_028405): flagellar basal body rod protein FlgB [K02387]
- flgC (SG34_021935): flagellar basal body rod protein FlgC [K02388]
- flgC (SG34_028410): flagellar basal body rod protein FlgC [K02388]
- SG34_021930: flagellar hook assembly protein FlgD [K02389]
- SG34_028415: flagellar hook capping protein [K02389]
- flgE (SG34_021925): flagellar hook protein FlgE [K02390]
- flgE (SG34_028420): flagellar basal body protein FlgE [K02390]
- flgF (SG34_021920): flagellar basal-body rod protein FlgF [K02391]
- SG34_028425: flagellar basal body rod protein FlgF [K02391]
- flgG (SG34_021915): flagellar basal-body rod protein FlgG [K02392]
- flgG (SG34_028430): flagellar basal-body rod protein FlgG [K02392]
- SG34_000470: flagellar basal body L-ring protein FlgH [K02393]
- flgH (SG34_021910): flagellar basal body L-ring protein FlgH [K02393]
- flgH (SG34_028435): flagellar basal body L-ring protein FlgH [K02393]
- SG34_021905: flagellar basal body P-ring protein FlgI [K02394]
- SG34_028440: flagellar basal body P-ring protein FlgI [K02394]
- flgJ (SG34_021900): flagellar assembly peptidoglycan hydrolase FlgJ [K02395]
- flgK (SG34_021895): flagellar hook-associated protein FlgK [K02396]
- flgK (SG34_028450): flagellar hook-associated protein FlgK [K02396]
- flgL (SG34_021890): flagellar hook-associated protein FlgL [K02397]
- flgL (SG34_028455): flagellar hook-associated protein FlgL [K02397]
- SG34_021970: LPP20 family lipoprotein [K09860]
- SG34_024790: sel1 repeat family protein [K21217]
- SG34_017860: OmpA family protein [K21218]
- SG34_028295: OmpA family protein [K21218]
- SG34_001470: flagellin [K02406]
- SG34_002775: flagellin [K02406]
- SG34_011790: flagellinolysin [K02406]
- SG34_021875: flagellin [K02406]
- SG34_021880: flagellin [K02406]
- SG34_021885: flagellin [K02406]
- SG34_028480: Lateral flagellin [K02406]
- SG34_028485: Lateral flagellin [K02406]
- fliD (SG34_021865): flagellar filament capping protein FliD [K02407]
- fliD (SG34_028490): flagellar filament capping protein FliD [K02407]
- fliS (SG34_021855): flagellar export chaperone FliS [K02422]
- fliS (SG34_028495): flagellar export chaperone FliS [K02422]
- pomA (SG34_006075): flagellar motor protein PomA [K02556]
- SG34_021720: flagellar motor protein [K02556]
- motA (SG34_028525): flagellar motor stator protein MotA [K02556]
- motA (SG34_032795): flagellar motor stator protein MotA [K02556]
- SG34_006080: flagellar motor protein MotB [K02557]
- SG34_021715: OmpA family protein [K02557]
- SG34_028530: OmpA family protein [K02557]
- SG34_032790: OmpA family protein [K02557]
- flgM (SG34_021960): flagellar biosynthesis anti-sigma factor FlgM [K02398]
- flgM (SG34_028390): flagellar biosynthesis anti-sigma factor FlgM [K02398]
- SG34_021965: flagellar protein FlgN [K02399]
- flgN (SG34_028385): flagellar export chaperone FlgN [K02399]
- rpoD (SG34_004465): RNA polymerase sigma factor RpoD [K03086]
- SG34_021850: sigma-54-dependent Fis family transcriptional regulator [K10941]
- SG34_024220: RNA polymerase factor sigma-54 [K03092]
- SG34_021840: sigma-54-dependent Fis family transcriptional regulator [K10943]
- SG34_028300: sigma-54-dependent Fis family transcriptional regulator [K10943]
- SG34_021745: RNA polymerase sigma factor FliA [K02405]
- SG34_028520: FliA/WhiG family RNA polymerase sigma factor [K02405]

Name of this pathway: Flagellar assembly - Thalassomonas viridans
KEGG pathway tvd02040
Class: Cellular Processes > Cell motility
